Clusters of the STRING functional association network
Organism: Aeromonas hydrophila subsp. hydrophila ATCC 7966
Each line gives the genes, then the name.

minE, minD, minC, AHA_RS10810, AHA_RS10815 -> Regulation of cell cycle, and Transglycosylase SLT domain
AHA_RS00420, ubiB, tatA, tatB, tatC, AHA_RS00445, prlC, rsmJ, ubiK, tatA-2, AHA_RS01910, AHA_RS03335, AHA_RS03340, rppH, ygfZ, AHA_RS03990, AHA_RS03995, apaH, apaG, ksgA, pdxA, surA, AHA_RS04755, murU, zipA, hflD, AHA_RS07260, AHA_RS07265, AHA_RS07895, AHA_RS08640, miaE, rnt, AHA_RS14250, sohB, AHA_RS15720, AHA_RS15725, AHA_RS17005, orn, ispZ, AHA_RS17670, cca, sspB, SspA -> Mostly uncharacterized, incl. TAT protein transport complex, and Ubiquinone metabolic process
AHA_RS00420, ubiB, tatA, tatB, tatC, AHA_RS00445, prlC, rsmJ, ubiK, tatA-2, AHA_RS03335, AHA_RS03340, rppH, apaH, apaG, ksgA, pdxA, surA, AHA_RS04755, murU, AHA_RS07260, AHA_RS07265, AHA_RS07895, orn, ispZ, AHA_RS17670, cca, sspB, SspA -> Mixed, incl. TAT protein transport complex, and Ubiquinone metabolic process
AHA_RS00420, ubiB, tatA, tatB, tatC, AHA_RS00445, prlC, rsmJ, ubiK, tatA-2, AHA_RS03335, AHA_RS03340, AHA_RS07895 -> Mixed, incl. TAT protein transport complex, and Ubiquinone metabolic process
AHA_RS00420, ubiB, tatA, tatB, tatC, tatA-2 -> TAT protein transport complex, and SCP2 sterol-binding domain
rppH, apaH, apaG, ksgA, pdxA, surA, AHA_RS04755, murU, AHA_RS07260, AHA_RS07265, orn, cca, sspB, SspA -> Mostly uncharacterized, incl. Oligoribonuclease, and Cobalt ion binding
rppH, orn, cca, sspB, SspA -> Mixed, incl. Oligoribonuclease, and Poly A polymerase head domain
apaH, apaG, ksgA, pdxA, surA -> Mixed, incl. Cobalt ion binding, and DNA synthesis involved in DNA repair
AHA_RS01910, ygfZ, AHA_RS03990, AHA_RS03995, zipA, hflD, AHA_RS08640, miaE, rnt, AHA_RS14250, sohB, AHA_RS15720, AHA_RS15725, AHA_RS17005 -> Mostly uncharacterized, incl. YgfB-like, and Peptidase S49
zipA, hflD, AHA_RS08640, rnt, AHA_RS14250 -> Mixed, incl. YgfB-like, and Exonuclease domain in DNA-polymerase alpha and epsilon chain, ribonuclease T and other exonucleases
AHA_RS01910, miaE, sohB, AHA_RS15720, AHA_RS15725, AHA_RS17005 -> Mixed, incl. Peptidase S49, and Ferritin-like
gntY, cyaY, djlA, AHA_RS05160, iscR, iscS, iscU, iscA, hscB, hscA, fdx, rlmN, pilF, AHA_RS08855, hisS, AHA_RS08870, AHA_RS16605, AHA_RS16610, erpA, AHA_RS17775, clcA, AHA_RS21405, AHA_RS21410 -> Mixed, incl. Iron-sulfur cluster assembly, and Cysteine desulfurase activity
gntY, cyaY, djlA, iscR, iscS, iscU, iscA, hscB, hscA, fdx, rlmN, pilF, AHA_RS08855, hisS, AHA_RS08870, erpA, AHA_RS17775, clcA -> Mixed, incl. Iron-sulfur cluster assembly, and TerB-like
gntY, cyaY, djlA, iscR, iscS, iscU, iscA, hscB, hscA, fdx, erpA, AHA_RS17775, clcA -> Iron-sulfur cluster assembly, and TerB-like
cyaY, iscS, iscU, iscA, hscB, hscA, fdx -> Iron-sulfur cluster assembly
rlmN, pilF, AHA_RS08855, hisS, AHA_RS08870 -> Mixed, incl. tRNA (adenine) methyltransferase activity, and Anticodon-binding
AHA_RS05160, AHA_RS16605, AHA_RS16610, AHA_RS21405, AHA_RS21410 -> Cysteine desulfurase activity, and YjjU-like
codA, dut, add-1, CpdB, yrfG, truD, surE, pcm, AHA_RS04175, nlpD, rpoS, rdgB, xapA, AHA_RS05070, ppnN, udp, AHA_RS08200, tdk, cdd, AHA_RS09665, guaB, guaA, yfbR, ppnP, guaD, xdhA, xdhB, xdhC, apt, udk, tmk, yjjG, AHA_RS12555, add-2, upp, deoD-1, purA, AHA_RS15970, AHA_RS16035, guaC, gpt, hpt, algQ, deoD-2 -> Purine metabolism, and Pyrimidine nucleotide salvage
codA, dut, add-1, CpdB, yrfG, rdgB, xapA, AHA_RS05070, ppnN, udp, AHA_RS08200, tdk, cdd, AHA_RS09665, guaB, guaA, yfbR, ppnP, guaD, xdhA, xdhB, xdhC, apt, udk, tmk, yjjG, AHA_RS12555, add-2, upp, deoD-1, purA, AHA_RS15970, AHA_RS16035, guaC, gpt, hpt, deoD-2 -> Purine metabolism, and Pyrimidine nucleotide salvage
codA, add-1, CpdB, yrfG, rdgB, AHA_RS05070, ppnN, udp, cdd, AHA_RS09665, guaB, guaA, ppnP, udk, yjjG, AHA_RS12555, upp, deoD-1, purA, AHA_RS15970, AHA_RS16035, guaC, gpt -> Pyrimidine metabolism, and GMP biosynthetic process
add-1, CpdB, rdgB, AHA_RS05070, AHA_RS09665, guaB, guaA, yjjG, AHA_RS12555, purA, AHA_RS15970, guaC, gpt -> Nucleotidase activity, and GMP biosynthetic process
rdgB, guaB, guaA, yjjG, purA, guaC, gpt -> Mixed, incl. GMP biosynthetic process, and 5-nucleotidase activity
add-1, CpdB, AHA_RS05070, AHA_RS09665, AHA_RS12555, AHA_RS15970 -> 5-Nucleotidase/apyrase, and Adenosine deaminase
codA, yrfG, ppnN, udp, cdd, ppnP, udk, upp, deoD-1, AHA_RS16035 -> UMP salvage, and Purine-nucleoside phosphorylase activity
udp, cdd, ppnP, deoD-1, AHA_RS16035 -> Uridine phosphorylase activity, and Pyrimidine nucleoside catabolic process
rpmB, rpmG, rpsJ, rplC, rplD, rplW, rplB, rpsS, rplV, rpsC, rplP, rpmC, rpsQ, rplN, rplX, rplE, rpsN, rpsH, rplF, rplR, rpsE, rpmD, rplO, rpsM, rpsK, rpsD, rplQ, rpsP, rplS, rpsT, rpsF, rpsR, rplI, rpsU, rplU, rpmA, rpsB, rpmJ, rpmE-1, rplY, rpmF, rplT, rpmI, rpsO, rpsI, rplM, tuf-1, fusA, rpsG, rpsL, rplL, rplJ, rplA, rplK, tuf-2, rpmE-2 -> Ribosome
xapA, AHA_RS08200, guaD, xdhA, xdhB, xdhC, apt, add-2, hpt, deoD-2 -> Purine nucleoside metabolic process, and Deaminase activity
AHA_RS08200, guaD, xdhA, xdhB, xdhC -> Purine nucleobase catabolic process, and [2Fe-2S]-binding
truD, surE, pcm, AHA_RS04175, nlpD -> Mixed, incl. 5-nucleotidase activity, and Lipid phosphatase activity
rpmB, rpmG, rpsJ, rplC, rplD, rplW, rplB, rpsS, rplV, rpsC, rplP, rpmC, rpsQ, rplN, rplX, rplE, rpsN, rpsH, rplF, rplR, rpsE, rpmD, rplO, rpsM, rpsK, rpsD, rplQ, rpsP, rplS, rpsT, rpsF, rpsR, rplI, rpsU, rplU, rpmA, rpsB, rplY, rpmF, rplT, rpmI, rpsO, rpsI, rplM, fusA, rpsG, rpsL, rplL, rplJ, rplA, rplK -> Ribosome
spoT, gmk, cyaA, RelA, mazG, pyrG, AHA_RS04395, AHA_RS04400, nrdD, nrdG, AHA_RS08165, ndk, dcd, nrdA, nrdB, cyaB, adk, AHA_RS15835 -> Mixed, incl. Oxidoreductase activity, acting on CH or CH2 groups, disulfide as acceptor, and Pyrimidine nucleoside triphosphate metabolic process
cyaA, RelA, mazG, pyrG, ndk, dcd, cyaB -> Pyrimidine nucleoside triphosphate metabolic process, and Cyclase activity
rpsJ, rplC, rplD, rplW, rplB, rpsS, rplV, rpsC, rplP, rpmC, rpsQ, rplN, rplX, rplE, rpsN, rpsH, rplF, rplR, rpsE, rpmD, rplO, rpsM, rpsK, rpsD, rplQ, rpsP, rplS, rpsF, rpsR, rplI, rpsB, rpmF, rplT, rpmI, rpsO, rpsI, rplM, fusA, rpsG, rpsL, rplL, rplJ, rplA, rplK -> Ribosome
spoT, gmk, nrdA, nrdB, adk -> Ribonucleoside-diphosphate reductase complex, and Nucleoside monophosphate kinase activity
rpsJ, rplC, rplD, rplW, rplB, rpsS, rplV, rpsC, rplP, rpmC, rpsQ, rplN, rplX, rplE, rpsN, rpsH, rplF, rplR, rpsE, rpmD, rplO, rpsM, rpsK, rpsD, rplQ, rpsP, rplS, rpsF, rpsB, rpsO, rpsI, rplM, fusA, rpsG, rpsL, rplL, rplJ, rplA, rplK -> Ribosome
purK, purE-1, fre, purE-2, thyA, purD, purH, purC, AHA_RS04770, yicE, purB, fhs, iadA, gcvT, gcvH, gcvP, purL, pyrF, folD, cvpA, purF, purT, AHA_RS11015, AHA_RS11025, pyrD, AHA_RS13070, AHA_RS13150, folC, carB, carA, purM, purN, uraA, glyA, folA, AHA_RS20255, AHA_RS20525, pyrB, pyrI, pyrE -> Ribonucleoside monophosphate biosynthetic process, and Nucleobase transport
purK, purE-1, purE-2, thyA, purD, purH, purC, purB, fhs, gcvT, gcvH, gcvP, purL, folD, cvpA, purF, purT, folC, purM, purN, glyA, folA, AHA_RS20525 -> De novo IMP biosynthetic process, and Glycine metabolic process
rpsJ, rplC, rplD, rplW, rplB, rpsS, rplV, rpsC, rplP, rpmC, rpsQ, rplN, rplX, rplE, rpsN, rpsH, rplF, rplR, rpsE, rpmD, rplO, rpsM, rpsK, rpsD, rplQ, rpsO, rplM, fusA, rpsG, rplL, rplJ, rplA, rplK -> Ribosome
purK, purE-1, purE-2, purD, purH, purL, purF, purT, purM, purN -> De novo IMP biosynthetic process
purD, purH, purF, purM, purN -> De novo IMP biosynthetic process
